Pathway: Degradation of flavonoids - Paenibacillus kyungheensis
KEGG pathway pka00946
Organism: Paenibacillus kyungheensis (Prokaryotes > Bacteria > Bacilli > Paenibacillus)
Projected from a reference pathway through KEGG orthologs, so not all of it need apply to this organism.
Only part of this genome's gene assignments is listed here.
Class: Metabolism > Biosynthesis of other secondary metabolites

Reactions:
- Daidzin => Daidzein. Daidzin + H2O <=> Daidzein + beta-D-Glucose (R13051, EC 3.2.1.21). Catalysed by beta-glucosidase: PQ456_00845, PQ456_05300, PQ456_10025, PQ456_15170, PQ456_20525.
- Genistin => Genistein. Genistin + H2O <=> Genistein + beta-D-Glucose (R13052, EC 3.2.1.21). Catalysed by beta-glucosidase: PQ456_00845, PQ456_05300, PQ456_10025, PQ456_15170, PQ456_20525.
- Rutin => Isoquercitrin. Rutin + H2O <=> Isoquercitrin + beta-L-Rhamnose (R13063, EC 3.2.1.40). Catalysed by alpha-L-rhamnosidase: PQ456_11610.
- Isoquercitrin => Quercetin. Isoquercitrin + H2O <=> Quercetin + beta-D-Glucose (R13065, EC 3.2.1.21). Catalysed by beta-glucosidase: PQ456_00845, PQ456_05300, PQ456_10025, PQ456_15170, PQ456_20525.
- Naringin => Naringenin 7-O-beta-D-glucoside. Naringin + H2O <=> Naringenin 7-O-beta-D-glucoside + beta-L-Rhamnose (R13064, EC 3.2.1.40). Catalysed by alpha-L-rhamnosidase: PQ456_11610.
- Naringenin 7-O-beta-D-glucoside => Naringenin. Naringenin 7-O-beta-D-glucoside + H2O <=> Naringenin + beta-D-Glucose (R13081, EC 3.2.1.21). Catalysed by beta-glucosidase: PQ456_00845, PQ456_05300, PQ456_10025, PQ456_15170, PQ456_20525.
